Organism: Marchantia polymorpha
Source: MapMan bin assignment (MapMan store resource 538)

Genes assigned to this bin (1):
- mapoly0069s0077

MapMan bin: DNA damage response > homologous recombination repair (HR) > Smc5-Smc6 complex > NSE1-NSE3-NSE4 subcomplex > component NSE3
Identifier: 14.3.4.2.3
Parent bin: DNA damage response > homologous recombination repair (HR) > Smc5-Smc6 complex > NSE1-NSE3-NSE4 subcomplex
